Organism: Sinomicrobium kalidii HD2P242, genome GCF_021183825.1 (Bacteroidota); 2 of 2 orthologous groups of one pathway present.

- AdhE, Succinate-semialdehyde dehydrogenase (COG1012; EC 1.2.1.16): LS482_RS01265 (WP_233029926.1, 500 aa), LS482_RS01930 (WP_233030056.1, 541 aa), LS482_RS06105 (WP_233030866.1, 527 aa), LS482_RS09090 (WP_233031467.1, 517 aa), LS482_RS21350 (WP_233029627.1, 529 aa)
  (1) succinate semialdehyde + NADP(+) + H2O = succinate + NADPH + 2 H(+). (2) succinate semialdehyde + NAD(+) + H2O = succinate + NADH + 2 H(+)
- PutA, Proline dehydrogenase (COG0506; EC 1.5.5.2): LS482_RS18365 (WP_233028972.1, 391 aa)
  L-proline + a quinone = (S)-1-pyrroline-5-carboxylate + a quinol + H(+)

Pathway or system: Proline degradation.
